Organism: Sus scrofa

Receptors in cell-cell communication lists:
- GRIA4: listed by ConnectomeDB2025; inferred from the human pair; PMID 17610819
- NPTXR: listed by ConnectomeDB2025; inferred from the human pair; PMID 9261167

Ligand: NPTX1